Hydrogen sulfide biosynthesis in Phytohabitans suffuscus

Class: Sulfur metabolism. Proteins placed by automatic annotation (unreviewed entries).

Sub-pathway: sulfite from sulfate
Step 2 of 3: adenylyl-sulfate kinase (EC 2.7.1.25). Genes: cysC (Psuf_042230, A0A6F8YLD6)
  adenosine 5'-phosphosulfate + ATP = 3'-phosphoadenylyl sulfate + ADP + H(+) [RHEA:24152]
